AMP biosynthesis via salvage pathway in Achromobacter kerstersii

Class: Purine metabolism. Proteins placed by automatic annotation (unreviewed entries).

Sub-pathway: AMP from ADP
Step 1 of 1: adenylate kinase (EC 2.7.4.3). Genes: adk (LMG3441_01684, A0A6S6ZMF1)
  AMP + ATP = 2 ADP [RHEA:12973]

Sub-pathway: AMP from adenine
Step 1 of 1: adenine phosphoribosyltransferase (EC 2.4.2.7). Genes: apt (LMG3441_05777, A0A6S7BTA9)
  AMP + diphosphate = 5-phospho-alpha-D-ribose 1-diphosphate + adenine [RHEA:16609]
